Lipids in Chryseobacterium haifense DSM 19056
Subsystem of EMBL GEMs Chryseobacterium haifense DSM 19056, a genome-scale metabolic model of Chryseobacterium haifense DSM 19056. It holds 7 reactions and 7 genes.
The model file names no subsystems; reactions are grouped by the subsystem or pathway that their identifiers have in BiGG, VMH, KEGG or MetaCyc, so a group may be only a fragment of its pathway.

- Acetyl-CoA + Decanoyl CoA <=> 3-Oxododecanoyl-CoA + CoA in the cytosol. Acetyl CoA C acyltransferase  decanoyl CoA (EC 2.3.1.16), encoded by WP_031504311.1.
- Acetyl-CoA + Dodecanoyl CoA n C120CoA <=> 3-Oxotetradecanoyl-CoA + CoA in the cytosol. Acetyl CoA C acyltransferase  dodecanoyl CoA, encoded by WP_031504311.1.
- O2 + 2 2-Methylbutanoyl-CoA => 2 H2O + 2 Trans-2-Methylbut-2-enoyl-CoA in the cytosol. Acyl CoA dehydrogenase  2 methylbutnoyl CoA (EC 1.3.99.2), encoded by WP_031503932.1 or WP_088263696.1.
- NAD+ + Decanoyl CoA <=> Trans-Dec-2-enoyl-CoA + H+ + NADH in the cytosol. Acyl CoA dehydrogenase  decanoyl CoA (EC 1.1.1, 1.3.99.3), encoded by WP_031502265.1.
- NAD+ + Dodecanoyl CoA n C120CoA <=> H+ + NADH + Trans Dodec 2 enoyl CoA in the cytosol. Acyl CoA dehydrogenase  dodecanoyl CoA, encoded by WP_031502265.1.
- NAD+ + 3-Hydroxy-2-methylpropanoate => H+ + NADH + S Methylmalonate semialdehyde in the cytosol. 3 hydroxyacyl CoA dehydrogenase, encoded by WP_031504313.1.
- Acetyl-CoA + 17 H+ + 6 Malonyl-CoA + 12 NADPH => 6 CO2 + 7 CoA + 5 H2O + 12 NADP+ + Tetradecanoate (n-C14:0) in the cytosol. B-ketoacyl synthetase (n-C14:0) (EC 2.3.1.41), encoded by WP_031502992.1 and WP_031503154.1.